Organism: Mahella australiensis 50-1 BON, genome GCF_000213255.1 (Clostridia); 8 of 11 orthologous groups of one pathway present.

- Cdd, Cytidine deaminase (COG0295; EC 3.5.4.5): MAHAU_RS05450 (WP_013780723.1, 127 aa), MAHAU_RS13750 (WP_013782325.1, 127 aa)
  (1) cytidine + H2O + H(+) = uridine + NH4(+). (2) 2'-deoxycytidine + H2O + H(+) = 2'-deoxyuridine + NH4(+)
- SsnA, Cytosine deaminase (COG0402; EC 3.5.4.1): MAHAU_RS01630 (WP_013779977.1, 426 aa)
  cytosine + H2O + H(+) = uracil + NH4(+)
- Upp, Uracil phosphoribosyltransferase (COG0035; EC 2.4.2.9): MAHAU_RS01215 (WP_013779901.1, 210 aa)
  UMP + diphosphate = 5-phospho-alpha-D-ribose 1-diphosphate + uracil
- PyrR, Uracil phosphoribosyltransferase (COG2065; EC 2.4.2.9): MAHAU_RS07105 (WP_041643937.1, 177 aa)
  UMP + diphosphate = 5-phospho-alpha-D-ribose 1-diphosphate + uracil
- Udk, Uridine kinase (COG0572; EC 2.7.1.48): MAHAU_RS11800 (WP_013781955.1, 495 aa)
  (1) uridine + ATP = UMP + ADP + H(+). (2) cytidine + ATP = CMP + ADP + H(+)
- DeoA, Thymidine phosphorylase (COG0213; EC 2.4.2.4): MAHAU_RS00820 (WP_013779828.1, 441 aa)
  thymidine + phosphate = 2-deoxy-alpha-D-ribose 1-phosphate + thymine
- NrdA, Ribonucleotide reductase alpha subunit (COG0209; EC 1.17.4.1): MAHAU_RS04755 (WP_013780582.1, 1112 aa)
  a 2'-deoxyribonucleoside 5'-diphosphate + [thioredoxin]-disulfide + H2O = a ribonucleoside 5'-diphosphate + [thioredoxin]-dithiol
- URH1, Pyrimidine-specific ribonucleoside hydrolase (COG1957; EC 3.2.2.8): MAHAU_RS02040 (WP_013780062.1, 289 aa)
  a pyrimidine ribonucleoside + H2O = a pyrimidine nucleobase + D-ribose
Not found in this genome: NrdB (COG0208), Tdk (COG1435), Udp (COG2820)

Pathway or system: Pyrimidine salvage.
